L-isoleucine biosynthesis in Sphaceloma murrayae

Class: Amino-acid biosynthesis. Proteins placed by automatic annotation (unreviewed entries).

Sub-pathway: 2-oxobutanoate from L-threonine
Step 1 of 1: threonine ammonia-lyase (EC 4.3.1.19). Genes: CAC42_419 (A0A2K1R3F7)
  L-threonine = 2-oxobutanoate + NH4(+) [RHEA:22108]

Sub-pathway: L-isoleucine from 2-oxobutanoate
Step 1 of 4: acetolactate synthase (EC 2.2.1.6). Genes: CAC42_7198 (A0A2K1QPX5)
  2 pyruvate + H(+) = (2S)-2-acetolactate + CO2 [RHEA:25249]
Step 2 of 4: ketol-acid reductoisomerase (NADP(+)) (EC 1.1.1.86); ketol-acid reductoisomerase [NAD(P)(+)] (EC 1.1.1.383). Genes: CAC42_3847 (A0A2K1QS21)
  (2R)-2,3-dihydroxy-3-methylbutanoate + NADP(+) = (2S)-2-acetolactate + NADPH + H(+) [RHEA:22068]
  (2R,3R)-2,3-dihydroxy-3-methylpentanoate + NADP(+) = (S)-2-ethyl-2-hydroxy-3-oxobutanoate + NADPH + H(+) [RHEA:13493]
Step 3 of 4: dihydroxy-acid dehydratase (EC 4.2.1.9). Genes: CAC42_1420 (A0A2K1QGB4), CAC42_7356 (A0A2K1QWT3)
  (2R,3R)-2,3-dihydroxy-3-methylpentanoate = (S)-3-methyl-2-oxopentanoate + H2O [RHEA:27694]
  (2R)-2,3-dihydroxy-3-methylbutanoate = 3-methyl-2-oxobutanoate + H2O [RHEA:24809]

Not placed at a step:
Other members. Genes: CAC42_6548 (A0A2K1QFV5)
